# RNA processing > RNA 3'-end processing > mRNA polyadenylation > Cleavage and Polyadenylation Specificity Factor (CPSF) complex > component CPSF30/Yth1

Organism: Spirodela polyrhiza
Source: MapMan bin assignment (PLAZA 5.0)

Genes assigned to this bin (1):
- Spipo8G0026400

Identifier: 16.3.1.2.5
Parent bin: RNA processing > RNA 3'-end processing > mRNA polyadenylation > Cleavage and Polyadenylation Specificity Factor (CPSF) complex
